MapMan bin: Amino acid metabolism > biosynthesis > glutamate family > glutamate-derived amino acids > ornithine > N2-acetylornithine aminotransferase
Species: Phyllostachys edulis
Database: MapMan bin assignment (PLAZA 5.0)
Identifier: 4.1.1.1.1.4
Parent bin: Amino acid metabolism > biosynthesis > glutamate family > glutamate-derived amino acids > ornithine

Genes assigned to this bin (1):
- PH02Gene04357
